# Ribosome - Pseudomonas nanhaiensis
KEGG pathway pnn03010
Organism: Pseudomonas nanhaiensis (Prokaryotes > Bacteria > other Gammaproteobacteria > Halopseudomonas)
The steps and any description are KEGG's general ones. This genome's genes are matched to them by orthology.
Only part of this genome's gene assignments is listed here.
Class: Genetic Information Processing > Translation

Genes
* rplA (KEM63_15460): large subunit ribosomal protein L1 [K02863]
* rplJ (KEM63_15455): large subunit ribosomal protein L10 [K02864]
* rplK (KEM63_15465): large subunit ribosomal protein L11 [K02867]
* rplM (KEM63_03125): large subunit ribosomal protein L13 [K02871]
* rplN (KEM63_15360): large subunit ribosomal protein L14 [K02874]
* rplO (KEM63_15315): large subunit ribosomal protein L15 [K02876]
* rplP (KEM63_15375): large subunit ribosomal protein L16 [K02878]
* rplQ (KEM63_15280): large subunit ribosomal protein L17 [K02879]
* rplR (KEM63_15330): large subunit ribosomal protein L18 [K02881]
* rplS (KEM63_13385): large subunit ribosomal protein L19 [K02884]
* rplB (KEM63_15395): large subunit ribosomal protein L2 [K02886]
* rplT (KEM63_07495): large subunit ribosomal protein L20 [K02887]
* rplU (KEM63_03375): large subunit ribosomal protein L21 [K02888]
* rplV (KEM63_15385): large subunit ribosomal protein L22 [K02890]
* rplW (KEM63_15400): large subunit ribosomal protein L23 [K02892]
* rplX (KEM63_15355): large subunit ribosomal protein L24 [K02895]
* rpmA (KEM63_03380): large subunit ribosomal protein L27 [K02899]
* rpmB (KEM63_16320): large subunit ribosomal protein L28 [K02902]
* rpmC (KEM63_15370): large subunit ribosomal protein L29 [K02904]
* rplC (KEM63_15410): large subunit ribosomal protein L3 [K02906]
* rpmD (KEM63_15320): large subunit ribosomal protein L30 [K02907]
* rpmE (KEM63_15605): large subunit ribosomal protein L31 [K02909]
* rpmF (KEM63_08905): large subunit ribosomal protein L32 [K02911]
* rpmG (KEM63_16315): large subunit ribosomal protein L33 [K02913]
* rpmH (KEM63_16860): large subunit ribosomal protein L34 [K02914]
* rpmI (KEM63_07490): large subunit ribosomal protein L35 [K02916]
* rpmJ (KEM63_15305): large subunit ribosomal protein L36 [K02919]
* rplD (KEM63_15405): large subunit ribosomal protein L4 [K02926]
* rplE (KEM63_15350): large subunit ribosomal protein L5 [K02931]
* rplF (KEM63_15335): large subunit ribosomal protein L6 [K02933]
* rplL (KEM63_15450): large subunit ribosomal protein L7/L12 [K02935]
* rplI (KEM63_03975): large subunit ribosomal protein L9 [K02939]
* rpsA (KEM63_10925): small subunit ribosomal protein S1 [K02945]
* rpsJ (KEM63_15415): small subunit ribosomal protein S10 [K02946]
* rpsK (KEM63_15295): small subunit ribosomal protein S11 [K02948]
* rpsL (KEM63_15435): small subunit ribosomal protein S12 [K02950]
* rpsM (KEM63_15300): small subunit ribosomal protein S13 [K02952]
* rpsN (KEM63_15345): small subunit ribosomal protein S14 [K02954]
* rpsO (KEM63_14460): small subunit ribosomal protein S15 [K02956]
* rpsP (KEM63_13400): small subunit ribosomal protein S16 [K02959]
* rpsQ (KEM63_15365): small subunit ribosomal protein S17 [K02961]
* rpsR (KEM63_03965): small subunit ribosomal protein S18 [K02963]
* rpsS (KEM63_15390): small subunit ribosomal protein S19 [K02965]
* rpsB (KEM63_12855): small subunit ribosomal protein S2 [K02967]
* rpsT (KEM63_03395): small subunit ribosomal protein S20 [K02968]
* rpsU (KEM63_01865): small subunit ribosomal protein S21 [K02970]
* rpsC (KEM63_15380): small subunit ribosomal protein S3 [K02982]
* rpsD (KEM63_15290): small subunit ribosomal protein S4 [K02986]
* rpsE (KEM63_15325): small subunit ribosomal protein S5 [K02988]
* rpsF (KEM63_03960): small subunit ribosomal protein S6 [K02990]
* rpsG (KEM63_15430): small subunit ribosomal protein S7 [K02992]
* rpsH (KEM63_15340): small subunit ribosomal protein S8 [K02994]
* rpsI (KEM63_03130): small subunit ribosomal protein S9 [K02996]
